Organism: Effusibacillus dendaii skT53, genome GCF_015097055.1 (Bacilli); 6 of 11 orthologous groups of one pathway present.

- ThiC, 4-amino-2-methyl-5-hydroxymethylpyrimidine (HMP) synthase ThiC (COG0422; EC 4.1.99.17): skT53_RS10980 (WP_200756836.1, 593 aa)
- ThiD, Hydroxymethylpyrimidine/phosphomethylpyrimidine kinase (COG0351; EC 2.7.1.49;EC 2.7.4.7): skT53_RS09970 (WP_200756479.1, 266 aa)
- ThiS, Sulfur carrier protein ThiS (COG2104): skT53_RS03840 (WP_200759850.1, 66 aa)
- ThiE, Thiamine monophosphate synthase (COG0352; EC 2.5.1.3): skT53_RS03845 (WP_200759851.1, 213 aa), skT53_RS07245 (WP_200760429.1, 219 aa)
- ThiG, Thiazole synthase ThiGH, ThiG subunit (COG2022; EC 2.8.1.10): skT53_RS03835 (WP_200759849.1, 263 aa)
- ThiL, Thiamine monophosphate kinase (COG0611; EC 2.7.4.16): skT53_RS11225 (WP_200756927.1, 336 aa)
Not found in this genome: ThiI (COG0301), ThiH (COG1060), ThiM (COG2145), ThiN (COG1564), ThiR (COG1992)

Pathway or system: Thiamine biosynthesis.
